Organism: Paraburkholderia phenazinium. Proteins placed by automatic annotation (unreviewed entries).

Sub-pathway: 2,5-dioxopentanoate from D-glucarate
Step 1 of 2: glucarate dehydratase (EC 4.2.1.40). Genes: SAMN05444165_3248 (A0A1N6JK50)
  D-glucarate = 5-dehydro-4-deoxy-D-glucarate + H2O [RHEA:14573]
Step 2 of 2: 5-dehydro-4-deoxyglucarate dehydratase (EC 4.2.1.41). Genes: SAMN05444165_3247 (A0A1N6JJQ8)
  5-dehydro-4-deoxy-D-glucarate + H(+) = 2,5-dioxopentanoate + CO2 + H2O [RHEA:24608]

Pathway: D-glucarate degradation (carbohydrate acid metabolism) in Paraburkholderia phenazinium.
